# Lipoic acid metabolism - Panicum hallii (Hall's panicgrass)
KEGG pathway phai00785
Organism: Panicum hallii (Hall's panicgrass) (Eukaryotes > Plants > Monocots > Grass family)
Projected from a reference pathway through KEGG orthologs, so not all of it need apply to this organism.
Class: Metabolism > Metabolism of cofactors and vitamins

## Pyruvate oxidation, pyruvate => acetyl-CoA (module M00307, complete in this genome)
Step 1: Pyruvate + Thiamin diphosphate => 2-(alpha-Hydroxyethyl)thiamine diphosphate. Pyruvate + Thiamin diphosphate <=> 2-(alpha-Hydroxyethyl)thiamine diphosphate + CO2 (R00014, EC 1.2.4.1). Catalysed by pyruvate dehydrogenase E1 component subunit alpha: 112875223, 112890707, 112902698; pyruvate dehydrogenase E1 component subunit beta: 112875568, 112880318, 112884848, 112897218.
Step 2: 2-(alpha-Hydroxyethyl)thiamine diphosphate + Enzyme N6-(lipoyl)lysine <=> [Dihydrolipoyllysine-residue acetyltransferase] S-acetyldihydrolipoyllysine + Thiamin diphosphate (R03270, EC 1.2.4.1). Catalysed by pyruvate dehydrogenase E1 component subunit alpha: 112875223, 112890707, 112902698; pyruvate dehydrogenase E1 component subunit beta: 112875568, 112880318, 112884848, 112897218.
Step 3: [Dihydrolipoyllysine-residue acetyltransferase] S-acetyldihydrolipoyllysine => Acetyl-CoA + Enzyme N6-(dihydrolipoyl)lysine. Acetyl-CoA + Enzyme N6-(dihydrolipoyl)lysine <=> CoA + [Dihydrolipoyllysine-residue acetyltransferase] S-acetyldihydrolipoyllysine (R02569, EC 2.3.1.12). Catalysed by pyruvate dehydrogenase E2 component (dihydrolipoyllysine-residue acetyltransferase): 112876719, 112883001, 112886437, 112886915, 112897286.
Alternative to steps 1-3: Pyruvate => Acetyl-CoA. Pyruvate + CoA + NAD+ <=> Acetyl-CoA + CO2 + NADH + H+ (R00209, EC 1.2.1.104). Catalysed by pyruvate dehydrogenase E1 component subunit alpha: 112875223, 112890707, 112902698; pyruvate dehydrogenase E1 component subunit beta: 112875568, 112880318, 112884848, 112897218; dihydrolipoyl dehydrogenase: 112885869, 112886312, 112894117, 112895328; pyruvate dehydrogenase E2 component (dihydrolipoyllysine-residue acetyltransferase): 112876719, 112883001, 112886437, 112886915, 112897286.
Step 4: Enzyme N6-(dihydrolipoyl)lysine <=> Enzyme N6-(lipoyl)lysine. Enzyme N6-(dihydrolipoyl)lysine + NAD+ <=> Enzyme N6-(lipoyl)lysine + NADH + H+ (R07618, EC 1.8.1.4). Catalysed by dihydrolipoyl dehydrogenase: 112885869, 112886312, 112894117, 112895328.

## Lipoic acid biosynthesis, plants and bacteria, octanoyl-ACP => dihydrolipoyl-E2/H (module M00881, complete in this genome)
Step 1: Octanoyl-[acp] => [Lipoyl-carrier protein E2]-N6-octanoyl-L-lysine. Octanoyl-[acp] + Lipoyl-carrier protein E2 <=> [Lipoyl-carrier protein E2]-N6-octanoyl-L-lysine + Acyl-carrier protein (R12427, EC 2.3.1.181). Catalysed by lipoyl(octanoyl) transferase: 112884067.
Step 2: [Lipoyl-carrier protein E2]-N6-octanoyl-L-lysine => Enzyme N6-(dihydrolipoyl)lysine. [Lipoyl-carrier protein E2]-N6-octanoyl-L-lysine + [Fe-S] cluster scaffold protein carrying a [4Fe-4S]2+ cluster + 2 S-Adenosyl-L-methionine + 2 Reduced [2Fe-2S] ferredoxin + 8 H+ <=> Enzyme N6-(dihydrolipoyl)lysine + [Fe-S] cluster scaffold protein + 2 Hydrogen sulfide + 4 Fe2+ + 2 L-Methionine + 2 5'-Deoxyadenosine + 2 Oxidized [2Fe-2S] ferredoxin (R12423, EC 2.8.1.8). Catalysed by lipoyl synthase: 112895321, 112899589.
Step 3: From the substrate of step 1: Octanoyl-[acp] => [Glycine cleavage system H]-N6-octanoyl-L-lysine. Octanoyl-[acp] + Glycine cleavage system H <=> [Glycine cleavage system H]-N6-octanoyl-L-lysine + Acyl-carrier protein (R12428, EC 2.3.1.181). Catalysed by lipoyl(octanoyl) transferase: 112884067; lipoyl(octanoyl) transferase 2: 112874567, 112874568.
Step 4: [Glycine cleavage system H]-N6-octanoyl-L-lysine => Dihydrolipoylprotein. [Glycine cleavage system H]-N6-octanoyl-L-lysine + [Fe-S] cluster scaffold protein carrying a [4Fe-4S]2+ cluster + 2 S-Adenosyl-L-methionine + 2 Reduced [2Fe-2S] ferredoxin + 8 H+ <=> Dihydrolipoylprotein + [Fe-S] cluster scaffold protein + 2 Hydrogen sulfide + 4 Fe2+ + 2 L-Methionine + 2 5'-Deoxyadenosine + 2 Oxidized [2Fe-2S] ferredoxin (R12424, EC 2.8.1.8). Catalysed by lipoyl synthase: 112895321, 112899589.

## Glycine cleavage system (module M00621, complete in this genome)
Step 1: Glycine + Lipoylprotein <=> [Protein]-S8-aminomethyldihydrolipoyllysine + CO2 (R03425, EC 1.4.4.2). Catalysed by glycine cleavage system P protein (glycine dehydrogenase): 112892290.
Step 2: [Protein]-S8-aminomethyldihydrolipoyllysine + Tetrahydrofolate <=> Dihydrolipoylprotein + 5,10-Methylenetetrahydrofolate + Ammonia (R04125, EC 2.1.2.10). Catalysed by glycine cleavage system T protein (aminomethyltransferase): 112899465.
Step 3: Dihydrolipoylprotein <=> Lipoylprotein. Dihydrolipoylprotein + NAD+ <=> Lipoylprotein + NADH + H+ (R03815, EC 1.8.1.4). Catalysed by dihydrolipoyl dehydrogenase: 112885869, 112886312, 112894117, 112895328.
Step 4: From the substrate of step 2: Glycine + Tetrahydrofolate => Ammonia + 5,10-Methylenetetrahydrofolate. Glycine + Tetrahydrofolate + NAD+ <=> 5,10-Methylenetetrahydrofolate + Ammonia + CO2 + NADH + H+ (R01221, EC 1.4.1.27). Catalysed by glycine cleavage system P protein (glycine dehydrogenase): 112892290; dihydrolipoyl dehydrogenase: 112885869, 112886312, 112894117, 112895328; glycine cleavage system T protein (aminomethyltransferase): 112899465; glycine cleavage system H protein: 112883855.

## Further reactions
Links Enzyme N6-(dihydrolipoyl)lysine + 2-Methylpropanoyl-CoA and [Dihydrolipoyllysine-residue (2-methylpropanoyl)transferase] S-(2-methylpropanoyl)dihydrolipoyllysine. 2-Methylpropanoyl-CoA + Enzyme N6-(dihydrolipoyl)lysine <=> CoA + [Dihydrolipoyllysine-residue (2-methylpropanoyl)transferase] S-(2-methylpropanoyl)dihydrolipoyllysine (R02662, EC 2.3.1.168). Catalysed by 2-oxoisovalerate dehydrogenase E2 component (dihydrolipoyl transacylase): 112894663.
Links Enzyme N6-(dihydrolipoyl)lysine + (S)-2-Methylbutanoyl-CoA and [Dihydrolipoyllysine-residue (2-methylpropanoyl)transferase] S-(2-methylbutanoyl)dihydrolipoyllysine. (S)-2-Methylbutanoyl-CoA + Enzyme N6-(dihydrolipoyl)lysine <=> CoA + [Dihydrolipoyllysine-residue (2-methylpropanoyl)transferase] S-(2-methylbutanoyl)dihydrolipoyllysine (R03174, EC 2.3.1.168). Catalysed by 2-oxoisovalerate dehydrogenase E2 component (dihydrolipoyl transacylase): 112894663.
Links Enzyme N6-(dihydrolipoyl)lysine + 3-Methylbutanoyl-CoA and [Dihydrolipoyllysine-residue (2-methylpropanoyl)transferase] S-(3-methylbutanoyl)dihydrolipoyllysine. 3-Methylbutanoyl-CoA + Enzyme N6-(dihydrolipoyl)lysine <=> CoA + [Dihydrolipoyllysine-residue (2-methylpropanoyl)transferase] S-(3-methylbutanoyl)dihydrolipoyllysine (R04097, EC 2.3.1.168). Catalysed by 2-oxoisovalerate dehydrogenase E2 component (dihydrolipoyl transacylase): 112894663.
2-Oxoglutarate + Thiamin diphosphate => 3-Carboxy-1-hydroxypropyl-ThPP. 2-Oxoglutarate + Thiamin diphosphate <=> 3-Carboxy-1-hydroxypropyl-ThPP + CO2 (R00621, EC 1.2.4.2). Catalysed by 2-oxoglutarate dehydrogenase E1 component: 112881663, 112892451, 112899168, 112899650.
3-Carboxy-1-hydroxypropyl-ThPP + Enzyme N6-(lipoyl)lysine <=> [Dihydrolipoyllysine-residue succinyltransferase] S-succinyldihydrolipoyllysine + Thiamin diphosphate (R03316, EC 1.2.4.2). Catalysed by 2-oxoglutarate dehydrogenase E1 component: 112881663, 112892451, 112899168, 112899650.
Links Thiamin diphosphate + 3-Methyl-2-oxobutanoic acid and 2-Methyl-1-hydroxypropyl-ThPP. 3-Methyl-2-oxobutanoic acid + Thiamin diphosphate <=> 2-Methyl-1-hydroxypropyl-ThPP + CO2 (R07599, EC 1.2.4.4). Catalysed by 2-oxoisovalerate dehydrogenase E1 component subunit alpha: 112884813; 2-oxoisovalerate dehydrogenase E1 component subunit beta: 112880675.
Links 2-Methyl-1-hydroxypropyl-ThPP + Enzyme N6-(lipoyl)lysine and Thiamin diphosphate + [Dihydrolipoyllysine-residue (2-methylpropanoyl)transferase] S-(2-methylpropanoyl)dihydrolipoyllysine. 2-Methyl-1-hydroxypropyl-ThPP + Enzyme N6-(lipoyl)lysine <=> [Dihydrolipoyllysine-residue (2-methylpropanoyl)transferase] S-(2-methylpropanoyl)dihydrolipoyllysine + Thiamin diphosphate (R07600, EC 1.2.4.4). Catalysed by 2-oxoisovalerate dehydrogenase E1 component subunit alpha: 112884813; 2-oxoisovalerate dehydrogenase E1 component subunit beta: 112880675.
Links Thiamin diphosphate + 4-Methyl-2-oxopentanoate and 3-Methyl-1-hydroxybutyl-ThPP. 4-Methyl-2-oxopentanoate + Thiamin diphosphate <=> 3-Methyl-1-hydroxybutyl-ThPP + CO2 (R07601, EC 1.2.4.4). Catalysed by 2-oxoisovalerate dehydrogenase E1 component subunit alpha: 112884813; 2-oxoisovalerate dehydrogenase E1 component subunit beta: 112880675.
Links 3-Methyl-1-hydroxybutyl-ThPP + Enzyme N6-(lipoyl)lysine and Thiamin diphosphate + [Dihydrolipoyllysine-residue (2-methylpropanoyl)transferase] S-(3-methylbutanoyl)dihydrolipoyllysine. 3-Methyl-1-hydroxybutyl-ThPP + Enzyme N6-(lipoyl)lysine <=> [Dihydrolipoyllysine-residue (2-methylpropanoyl)transferase] S-(3-methylbutanoyl)dihydrolipoyllysine + Thiamin diphosphate (R07602, EC 1.2.4.4). Catalysed by 2-oxoisovalerate dehydrogenase E1 component subunit alpha: 112884813; 2-oxoisovalerate dehydrogenase E1 component subunit beta: 112880675.
Links Thiamin diphosphate + (S)-3-Methyl-2-oxopentanoic acid and 2-Methyl-1-hydroxybutyl-ThPP. (S)-3-Methyl-2-oxopentanoic acid + Thiamin diphosphate <=> 2-Methyl-1-hydroxybutyl-ThPP + CO2 (R07603, EC 1.2.4.4). Catalysed by 2-oxoisovalerate dehydrogenase E1 component subunit alpha: 112884813; 2-oxoisovalerate dehydrogenase E1 component subunit beta: 112880675.
Links 2-Methyl-1-hydroxybutyl-ThPP + Enzyme N6-(lipoyl)lysine and Thiamin diphosphate + [Dihydrolipoyllysine-residue (2-methylpropanoyl)transferase] S-(2-methylbutanoyl)dihydrolipoyllysine. 2-Methyl-1-hydroxybutyl-ThPP + Enzyme N6-(lipoyl)lysine <=> [Dihydrolipoyllysine-residue (2-methylpropanoyl)transferase] S-(2-methylbutanoyl)dihydrolipoyllysine + Thiamin diphosphate (R07604, EC 1.2.4.4). Catalysed by 2-oxoisovalerate dehydrogenase E1 component subunit alpha: 112884813; 2-oxoisovalerate dehydrogenase E1 component subunit beta: 112880675.
[Dihydrolipoyllysine-residue succinyltransferase] S-glutaryldihydrolipoyllysine => Enzyme N6-(dihydrolipoyl)lysine + Glutaryl-CoA. Glutaryl-CoA + Enzyme N6-(dihydrolipoyl)lysine <=> CoA + [Dihydrolipoyllysine-residue succinyltransferase] S-glutaryldihydrolipoyllysine (R02571, EC 2.3.1.61). Catalysed by 2-oxoglutarate dehydrogenase E2 component (dihydrolipoamide succinyltransferase): 112878932, 112899756.
[Dihydrolipoyllysine-residue succinyltransferase] S-succinyldihydrolipoyllysine => Succinyl-CoA + Enzyme N6-(dihydrolipoyl)lysine. Succinyl-CoA + Enzyme N6-(dihydrolipoyl)lysine <=> CoA + [Dihydrolipoyllysine-residue succinyltransferase] S-succinyldihydrolipoyllysine (R02570, EC 2.3.1.61). Catalysed by 2-oxoglutarate dehydrogenase E2 component (dihydrolipoamide succinyltransferase): 112878932, 112899756.

## Modules complete in this genome
Glycine cleavage system (M00621)
Pyruvate oxidation, pyruvate => acetyl-CoA (M00307)
Lipoic acid biosynthesis, plants and bacteria, octanoyl-ACP => dihydrolipoyl-E2/H (M00881)
Lipoic acid biosynthesis, eukaryotes, octanoyl-ACP => dihydrolipoyl-H (M00882)
